Organism: Xylanibacillus composti. Proteins placed by automatic annotation (unreviewed entries).

Member: purine-nucleoside phosphorylase (EC 2.4.2.1). Genes: deoD_1 (XYCOK13_22280, A0A8J4H1Y0), deoD_2 (XYCOK13_22290, A0A8J4M216)
  a purine 2'-deoxy-D-ribonucleoside + phosphate = a purine nucleobase + 2-deoxy-alpha-D-ribose 1-phosphate [RHEA:36431]

Pathway: purine nucleoside salvage (purine metabolism) in Xylanibacillus composti.
